Cell wall organisation > cellulose > cellulose synthase complex (CSC) > microtubule-dependent CSC insertion > matrix polysaccharide-trafficking kinesin (FRA)
Petunia axillaris, MapMan bin assignment (PLAZA 5.0)

Identifier: 21.1.1.4.4
Parent bin: Cell wall organisation > cellulose > cellulose synthase complex (CSC) > microtubule-dependent CSC insertion

Genes assigned to this bin (2):
- Peaxi162Scf00121g00417
- Peaxi162Scf00800g00017
